L-asparagine biosynthesis in Peptoclostridium acidaminophilum DSM 3953

Class: Amino-acid biosynthesis. Proteins placed by automatic annotation (unreviewed entries).

Sub-pathway: L-asparagine from L-aspartate (ammonia route)
Step 1 of 1: aspartate--ammonia ligase (EC 6.3.1.1). Genes: asnA (EAL2_c12710, W8U6M0)
  L-aspartate + NH4(+) + ATP = L-asparagine + AMP + diphosphate + H(+) [RHEA:11372]
